Mycobacterium kansasii 6MK
==========================

Carbohydrate-active enzymes of this genome, by CAZy family (locus or protein name [GenBank protein]).
Taxonomy ID: 1768
Lineage: cellular organisms; Bacteria; Bacillati; Actinomycetota; Actinomycetes; Mycobacteriales; Mycobacteriaceae; Mycobacterium
Glycoside Hydrolases (GH) in 39 proteins; GlycosylTransferases (GT) in 60 proteins; Carbohydrate Esterases (CE) in 17 proteins; Auxiliary Activitys (AA) in 1 proteins; Carbohydrate-Binding Modules (CBM) in 8 proteins

GH3 (3): B1T47_12535 (fragment) [ARG72699.1]; B1T47_00520 [ARG67766.1]; B1T47_12140 [ARG69675.1]
GH5 (3): B1T47_06335 [ARG72542.1]; B1T47_04545 [ARG72489.1]; B1T47_25490 [ARG71781.1]
GH6 (1): B1T47_13640 [ARG69916.1]
GH13 (5): B1T47_01540 [ARG67933.1]; B1T47_13020 [ARG72711.1]; B1T47_01535 [ARG67932.1]; B1T47_23400 [ARG71463.1]; B1T47_22690 [ARG71359.1]
GH15 (3): B1T47_20005 [ARG70939.1]; B1T47_23870 [ARG71536.1]; B1T47_08515 [ARG72600.1]
GH16 (2): B1T47_11790 [ARG69614.1]; B1T47_27760 [ARG72121.1]
GH18 (1): B1T47_22070 (fragment) [ARG71257.1]
GH29 (1): B1T47_24400 [ARG71616.1]
GH38 (1): B1T47_09470 [ARG69227.1]
GH57 (1): B1T47_05525 [ARG68590.1]
GH65 (2): B1T47_00045 [ARG67689.1]; B1T47_08580 [ARG69079.1]
GH76 (1): B1T47_11295 [ARG69533.1]
GH77 (1): B1T47_29240 [ARG73189.1]
GH92 (2): B1T47_09785 [ARG69280.1]; B1T47_25190 [ARG73067.1]
GH183 (2): B1T47_00445 [ARG67755.1]; B1T47_15485 [ARG70228.1]
GHnc (6): B1T47_23945 (fragment) [ARG73024.1]; B1T47_14445 [ARG70055.1]; B1T47_20465 [ARG71009.1]; B1T47_28190 [ARG73160.1]; B1T47_23520 [ARG73013.1]; B1T47_23150 [ARG71430.1]
GT1 (6): B1T47_05050 [ARG68514.1]; B1T47_01675 [ARG67956.1]; B1T47_13605 [ARG69910.1]; B1T47_05045 [ARG68513.1]; B1T47_20515 [ARG71018.1]; B1T47_03715 [ARG68293.1]
GT2 (19): B1T47_03170 [ARG68203.1]; B1T47_08675 [ARG69095.1]; B1T47_01690 [ARG67959.1]; B1T47_09295 [ARG69197.1]; B1T47_16235 [ARG70344.1]; B1T47_14645 [ARG70090.1]; B1T47_27180 [ARG72035.1]; B1T47_01830 [ARG67980.1]; B1T47_01875 [ARG67987.1]; B1T47_13295 [ARG69865.1]; B1T47_10150 [ARG69346.1]; B1T47_04985 (fragment) [ARG68502.1]; B1T47_07725 [ARG68949.1]; B1T47_01585 [ARG67940.1]; B1T47_01840 [ARG72425.1]; B1T47_15850 [ARG72781.1]; B1T47_01695 [ARG67960.1]; B1T47_14745 [ARG70105.1]; B1T47_14805 [ARG70115.1]
GT4 (11): B1T47_20205 [ARG70967.1]; B1T47_21920 [ARG71235.1]; B1T47_02855 [ARG68146.1]; B1T47_15825 [ARG70284.1]; B1T47_26055 [ARG71872.1]; B1T47_10055 [ARG69327.1]; B1T47_10555 [ARG69408.1]; B1T47_05530 [ARG68591.1]; B1T47_12225 [ARG69690.1]; B1T47_20175 [ARG72902.1]; B1T47_04990 [ARG68503.1]
GT9 (1): B1T47_15870 [ARG72782.1]
GT20 (1): B1T47_17225 [ARG70508.1]
GT26 (1): B1T47_20245 [ARG72907.1]
GT28 (1): B1T47_26195 [ARG71894.1]
GT35 (2): B1T47_22695 [ARG71360.1]; B1T47_00500 [ARG67765.1]
GT39 (1): B1T47_20320 [ARG70986.1]
GT51 (2): B1T47_13700 [ARG69926.1]; B1T47_15955 [ARG70301.1]
GT53 (4): B1T47_14750 [ARG70106.1]; B1T47_14740 [ARG70104.1]; B1T47_14735 [ARG70103.1]; B1T47_28810 [ARG72295.1]
GT81 (1): B1T47_21900 [ARG71231.1]
GT83 (1): B1T47_01205 [ARG67877.1]
GT85 (1): B1T47_14755 [ARG70107.1]
GT87 (2): B1T47_26090 [ARG71878.1]; B1T47_21555 (PimE) [ARG71176.1]
GT89 (1): B1T47_14660 [ARG70093.1]
GT119 (2): B1T47_26190 [ARG71893.1]; B1T47_13890 [ARG69960.1]
GTnc (1): B1T47_03350 [ARG68231.1]
GTnc+GT4 (1): B1T47_20225 [ARG70971.1]
CE1 (6): B1T47_28180 [ARG72192.1]; B1T47_19910 [ARG70924.1]; B1T47_14665 [ARG70094.1]; B1T47_13005 [ARG69822.1]; B1T47_15890 [ARG70292.1]; B1T47_14670 [ARG72750.1]
CE4 (1): B1T47_20875 [ARG71079.1]
CE5 (7): B1T47_27635 [ARG73143.1]; B1T47_15885 [ARG70291.1]; B1T47_27730 [ARG72116.1]; B1T47_08850 [ARG69121.1]; B1T47_01325 [ARG67896.1]; B1T47_08845 [ARG69120.1]; B1T47_15315 [ARG70199.1]
CE9 (1): B1T47_08240 [ARG69028.1]
CE14 (2): B1T47_20800 [ARG71065.1]; B1T47_21625 [ARG71186.1]
AA10+CBM12 (1): B1T47_21700 [ARG71198.1]
CBM2 (1): B1T47_27550 [ARG72092.1]
CBM2+CBM2+GH12 (1): B1T47_08120 [ARG69011.1]
CBM2+GH18 (1): B1T47_19195 [ARG70810.1]
CBM13 (1): B1T47_10995 [ARG69480.1]
CBM48+GH13 (2): B1T47_22685 [ARG72983.1]; B1T47_01530 [ARG67931.1]
CBM50 (1): B1T47_23535 [ARG71482.1]